Propanoate degradation in Sanguibacter gelidistatuariae

Class: Organic acid metabolism. Proteins placed by automatic annotation (unreviewed entries).

Member: aconitate hydratase (EC 4.2.1.3). Genes: SAMN05216410_2701 (A0A1G6RKQ9), SAMN05216410_3648 (A0A1G6WK64)
  citrate = D-threo-isocitrate [RHEA:10336]
Member: 3-isopropylmalate dehydratase (EC 4.2.1.33). Genes: leuC (SAMN05216410_3628, A0A1G6WEZ8)
  (2R,3S)-3-isopropylmalate = (2S)-2-isopropylmalate [RHEA:32287]
